Pathway: Other glycan degradation - Musa acuminata (dessert banana)
KEGG pathway mus00511
Organism: Musa acuminata (dessert banana) (Eukaryotes > Plants > Monocots > Banana family)
The steps and any description are KEGG's general ones. This genome's genes are matched to them by orthology.
Class: Metabolism > Glycan biosynthesis and metabolism

[Genes]
* 103971939: uncharacterized protein LOC103971939 [K01190; EC 3.2.1.23]
* 103984706: beta-galactosidase 8 isoform X1 [K12309; EC 3.2.1.23]
* 103986172: beta-hexosaminidase 1 [K12373; EC 3.2.1.52]
* 103976076: beta-hexosaminidase 2 [K12373; EC 3.2.1.52]
* 103971126: beta-hexosaminidase 3-like isoform X1 [K12373; EC 3.2.1.52]
* 103994177: probable alpha-mannosidase At5g13980 [K01191; EC 3.2.1.24]
* 103996629: probable alpha-mannosidase At5g13980 isoform X1 [K01191; EC 3.2.1.24]
* 103973978: alpha-mannosidase [K01191; EC 3.2.1.24]
* 103989698: cytosolic endo-beta-N-acetylglucosaminidase 1-like [K01227; EC 3.2.1.96]
* 103989901: cytosolic endo-beta-N-acetylglucosaminidase 1 [K01227; EC 3.2.1.96]
* 103972097: putative alpha-L-fucosidase 1 [K01206; EC 3.2.1.51]
* 103973229: alpha-L-fucosidase 1-like [K01206; EC 3.2.1.51]
* 104000782: alpha-L-fucosidase 2-like [K15923; EC 3.2.1.51]
* 104000783: alpha-L-fucosidase 2-like [K15923; EC 3.2.1.51]
* 103970402: probable isoaspartyl peptidase/L-asparaginase 3 isoform X1 [K01444; EC 3.5.1.26]
* 103982360: non-lysosomal glucosylceramidase-like [K17108; EC 3.2.1.45]
* 103982651: non-lysosomal glucosylceramidase [K17108; EC 3.2.1.45]
* 103988137: non-lysosomal glucosylceramidase [K17108; EC 3.2.1.45]
* 103989366: non-lysosomal glucosylceramidase-like [K17108; EC 3.2.1.45]
* 103997471: non-lysosomal glucosylceramidase-like [K17108; EC 3.2.1.45]
